Organism: Quercus lobata
Source: ValleyoakCyc enzyme list, placed on PMN pathways by enzyme name (computationally predicted pathway/genome database)

Reaction steps:
1. 1-oleoyl-2-oleoyl-phosphatidylcholine + dioxygen + 2 ferrocytochrome b5 + 2 H+ => 1-linoleoyl-2-oleoyl-phosphatidylcholine + 2 H2O + 2 ferricytochrome b5 (EC 1.14.19.22)
   no enzyme is linked to this step in the database
2. 1-linoleoyl-2-oleoyl-phosphatidylcholine + dioxygen + 2 ferrocytochrome b5 + 2 H+ => 1-α-linolenoyl-2-oleoyl-phosphatidylcholine + 2 H2O + 2 ferricytochrome b5 (EC 1.14.19.25)
   no enzyme is linked to this step in the database
3. 1-α-linolenoyl-2-oleoyl-phosphatidylcholine + dioxygen + 2 ferrocytochrome b5 + 2 H+ => 1-α-linolenoyl-2-linoleoyl-phosphatidylcholine + 2 H2O + 2 ferricytochrome b5 (EC 1.14.19.22)
   no enzyme is linked to this step in the database
4. 1-oleoyl-2-oleoyl-phosphatidylcholine + dioxygen + 2 ferrocytochrome b5 + 2 H+ => 1-oleoyl-2-linoleoyl-phosphatidylcholine + 2 H2O + 2 ferricytochrome b5 (EC 1.14.19.22)
   no enzyme is linked to this step in the database
5. 1-oleoyl-2-linoleoyl-phosphatidylcholine + dioxygen + 2 ferrocytochrome b5 + 2 H+ => 1-linoleoyl-2-linoleoyl-phosphatidylcholine + 2 H2O + 2 ferricytochrome b5 (EC 1.14.19.22)
   no enzyme is linked to this step in the database
6. 1-linoleoyl-2-linoleoyl-phosphatidylcholine + dioxygen + 2 ferrocytochrome b5 + 2 H+ => 1-α-linolenoyl-2-linoleoyl-phosphatidylcholine + 2 H2O + 2 ferricytochrome b5 (EC 1.14.19.25)
   no enzyme is linked to this step in the database
7. 1-α-linolenoyl-2-linoleoyl-phosphatidylcholine + dioxygen + 2 ferrocytochrome b5 + 2 H+ => 1-α-linolenoyl-2-α-linolenoyl-phosphatidylcholine + 2 H2O + 2 ferricytochrome b5 (EC 1.14.19.25)
   no enzyme is linked to this step in the database
   follows step 3
8. 1-oleoyl-2-linoleoyl-phosphatidylcholine + dioxygen + 2 ferrocytochrome b5 + 2 H+ => 1-oleoyl-2-α-linolenoyl-phosphatidylcholine + 2 H2O + 2 ferricytochrome b5 (EC 1.14.19.25)
   no enzyme is linked to this step in the database
   follows step 4
9. 1-oleoyl-2-α-linolenoyl-phosphatidylcholine + dioxygen + 2 ferrocytochrome b5 + 2 H+ => 1-linoleoyl-2-α-linolenoyl-phosphatidylcholine + 2 H2O + 2 ferricytochrome b5 (EC 1.14.19.22)
   no enzyme is linked to this step in the database
10. 1-linoleoyl-2-oleoyl-phosphatidylcholine + dioxygen + 2 ferrocytochrome b5 + 2 H+ => 1-linoleoyl-2-linoleoyl-phosphatidylcholine + 2 H2O + 2 ferricytochrome b5 (EC 1.14.19.22)
   no enzyme is linked to this step in the database
   follows step 1
11. 1-linoleoyl-2-linoleoyl-phosphatidylcholine + dioxygen + 2 ferrocytochrome b5 + 2 H+ => 1-linoleoyl-2-α-linolenoyl-phosphatidylcholine + 2 H2O + 2 ferricytochrome b5 (EC 1.14.19.25)
   no enzyme is linked to this step in the database
   follows step 5
12. 1-linoleoyl-2-α-linolenoyl-phosphatidylcholine + dioxygen + 2 ferrocytochrome b5 + 2 H+ => 1-α-linolenoyl-2-α-linolenoyl-phosphatidylcholine + 2 H2O + 2 ferricytochrome b5 (EC 1.14.19.25)
   no enzyme is linked to this step in the database
   follows step 9
13. 1-oleoyl-2-palmitoyl-phosphatidylglycerol + dioxygen + 2 reduced ferredoxin [iron-sulfur] cluster + 2 H+ => 1-linoleoyl-2-palmitoyl-phosphatidylglycerol + 2 H2O + 2 oxidized ferredoxin [iron-sulfur] cluster (EC 1.14.19.23)
   enzyme: 1-18:1-2-16:0-phosphatidylglycerol desaturase, encoded by QL08P011429, QL08P011463, QL08P011634, QL08P011649, QL09P032903
14. 1-linoleoyl-2-palmitoyl-phosphatidylglycerol + dioxygen + 2 reduced ferredoxin [iron-sulfur] cluster + 2 H+ => 1-α-linolenoyl-2-palmitoyl-phosphatidylglycerol + 2 H2O + 2 oxidized ferredoxin [iron-sulfur] cluster (EC 1.14.19.35)
   enzyme: 1-18:2-2-16:0-phosphatidylglycerol desaturase, encoded by QL08P011429, QL08P011463, QL08P011634, QL08P011649, QL09P032903
15. 1-α-linolenoyl-2-palmitoyl-phosphatidylglycerol + dioxygen + 2 reduced ferredoxin [iron-sulfur] cluster + 2 H+ => 1-α-linolenoyl-2-(3E)-hexadecenoyl-phosphatidylglycerol + 2 H2O + 2 oxidized ferredoxin [iron-sulfur] cluster (EC 1.14.19.43)
   enzyme: 1-18:3-2-16:0-phosphatidylglycerol desaturase, encoded by QL08P011429, QL08P011463, QL08P011634, QL08P011649, QL09P032903
16. 1-oleoyl-2-palmitoyl-phosphatidylglycerol + dioxygen + 2 reduced ferredoxin [iron-sulfur] cluster + 2 H+ => 1-oleoyl-2-(3E)-hexadecenoyl-phosphatidylglycerol + 2 H2O + 2 oxidized ferredoxin [iron-sulfur] cluster (EC 1.14.19.43)
   enzyme: 1-18:1-2-16:0-phosphatidylglycerol desaturase, encoded by QL08P011429, QL08P011463, QL08P011634, QL08P011649, QL09P032903
17. 1-oleoyl-2-(3E)-hexadecenoyl-phosphatidylglycerol + dioxygen + 2 reduced ferredoxin [iron-sulfur] cluster + 2 H+ => 1-linoleoyl-2-(3E)-hexadecenoyl-phosphatidylglycerol + 2 H2O + 2 oxidized ferredoxin [iron-sulfur] cluster (EC 1.14.19.23)
   no enzyme is linked to this step in the database
18. 1-linoleoyl-2-palmitoyl-phosphatidylglycerol + dioxygen + 2 reduced ferredoxin [iron-sulfur] cluster + 2 H+ => 1-linoleoyl-2-(3E)-hexadecenoyl-phosphatidylglycerol + 2 H2O + 2 oxidized ferredoxin [iron-sulfur] cluster (EC 1.14.19.43)
   enzyme: 1-18:2-2-16:0-phosphatidylglycerol desaturase, encoded by QL08P011429, QL08P011463, QL08P011634, QL08P011649, QL09P032903
   follows step 13
19. 1-linoleoyl-2-(3E)-hexadecenoyl-phosphatidylglycerol + dioxygen + 2 reduced ferredoxin [iron-sulfur] cluster + 2 H+ => 1-α-linolenoyl-2-(3E)-hexadecenoyl-phosphatidylglycerol + 2 H2O + 2 oxidized ferredoxin [iron-sulfur] cluster (EC 1.14.19.35)
   no enzyme is linked to this step in the database
   follows step 17
20. 1-palmitoyl-2-oleoyl-phosphatidylcholine + dioxygen + 2 ferrocytochrome b5 + 2 H+ => 1-palmitoyl-2-linoleoyl-phosphatidylcholine + 2 H2O + 2 ferricytochrome b5 (EC 1.14.19.22)
   no enzyme is linked to this step in the database
21. 1-palmitoyl-2-linoleoyl-phosphatidylcholine + dioxygen + 2 ferrocytochrome b5 + 2 H+ => 1-palmitoyl-2-α-linolenoyl-phosphatidylcholine + 2 H2O + 2 ferricytochrome b5 (EC 1.14.19.25)
   no enzyme is linked to this step in the database

Genes (5): QL08P011429, QL08P011463, QL08P011634, QL08P011649, QL09P032903

The pathway described above is: phospholipid desaturation

Identifier: PWY-762
Synonyms: fatty acid desaturation; polyunsaturated phospholipid biosynthesis
Pathway class: Phospholipid Biosynthesis
Evidence in the reference record: experimental
References: PMID 10677432

Summary (from the reference record of this pathway):
Fatty acids constitute a major component of plant membranes in the form of glycerolipids, mainly phosphoglycerolipids and glycosylglycerolipids. The majority of them have C16 or C18 carbon chains and are attached to the sn-1 and sn-2 positions of the glycerol backbone. In Arabidopsis, the major fatty acids are C16:0, C16:1, C16:2, C16:3, C18:1, C18:2, and C18:3. Unsaturated fatty acids are significant to membrane functions such as photosynthesis and cold tolerance. C16:3 and C18:3 together make up more than 90% of the fatty acid content of monogalactosyldiacylglycerol (MGDG), a major glycosylglycerolipid of leaf chloroplast membranes. C18:1 is desaturated from C18:0 in the form of stearoyl-ACP (oleate biosynthesis I (plants)) and is subsequently incorporated into glycerolipids. The rest of the unsaturated fatty acids, C16:1, C16:2, C16:3, C18:2 and C18:3, on the other hand, are desaturated from C16:0 or C18:1 after C16:0 and C18:1 are incorporated into glycerolipids. These latter desaturation processes are catalyzed by membrane-bound fatty acid desaturases, and occur in chloroplasts and ER. Fatty acid desaturation is best studied in Arabidopsis using desaturase mutants. The desaturation of phosphatidylglycerol occurs in the chloroplast, and the desaturation of phosphatidylcholine occurs in the ER. Note that desaturation occurs on both sn-1 and sn-2 acyl chains, and that the order of the desaturation steps on one chain versus the other is not known. Here, all the possible steps are presented.
